A KEGG organism pathway
Organism: Kluyvera genomosp. 3 (Prokaryotes > Bacteria > Enterobacteria > Kluyvera)
Genes are placed on KEGG's reference pathway by orthology. The organism may not use every step.
Only part of this genome's gene assignments is listed here.

Reactions
* Links L-Aspartate 4-semialdehyde and L-2,4-Diaminobutanoate. L-Glutamate + L-Aspartate 4-semialdehyde <=> 2-Oxoglutarate + L-2,4-Diaminobutanoate (R06977, EC 2.6.1.76). Catalysed by diaminobutyrate-2-oxoglutarate transaminase: GY169_10430.
* Links L-2,4-Diaminobutanoate and 1,3-Diaminopropane. L-2,4-Diaminobutanoate <=> 1,3-Diaminopropane + CO2 (R07650, EC 4.1.1.86). Catalysed by L-2,4-diaminobutyrate decarboxylase: GY169_10435.

Name of this pathway: Biosynthesis of various siderophores - Kluyvera genomosp. 3
KEGG pathway kgn00975
Class: Metabolism > Biosynthesis of other secondary metabolites
